Pathway: Secondary bile acid biosynthesis - Jannaschia sp. CCS1
KEGG pathway jan00121
Organism: Jannaschia sp. CCS1 (Prokaryotes > Bacteria > Alphaproteobacteria > Jannaschia)
Genes are placed on KEGG's reference pathway by orthology. The organism may not use every step.
Class: Metabolism > Lipid metabolism

The secondary bile acids are derived from the primary bile acids by the enzymatic action of intestinal bacteria through the process of deconjugation and dehydroxylation. The secondary bile acids in humans include deoxycholic acid and lithocholic acid, formed from the 7alpha-dehydroxylation of cholic acid and chenodeoxycholic acid, respectively.

Genes:
  Jann_3883: short-chain dehydrogenase/reductase SDR [K00076; EC 1.1.1.159]

Compounds on the reference map, across all species:
Cholic acid; Glycocholate; Chenodeoxycholate; Lithocholic acid; Deoxycholic acid; Taurocholate; Chenodeoxycholoyl-CoA; Taurochenodeoxycholate; Glycochenodeoxycholate; Ursodiol; Murideoxycholate; Hyodeoxycholate; Ursocholate; 12-Epideoxycholic acid; alpha-Muricholate; Hyocholate; Vulpecholate; alpha-Phocaecholic acid; beta-Phocaecholate; Bitocholate; Isolithocholate; Isochenodeoxycholate; Isoursodeoxycholate; Allochenodeoxycholate; Avicholate; Haemulcholate; Allodeoxycholate; Ursodeoxycholoyl-CoA; beta-Muricholate; omega-Muricholate; Allocholic acid; 3beta,12alpha-Dihydroxy-5beta-cholanoate; Alloavicholate; Avideoxycholate; Cygnocholate; Lithocholoyl-CoA
